Nucleotide Salvage Pathway in Borrelia duttonii Ly
Subsystem of EMBL GEMs Borrelia duttonii Ly, a genome-scale metabolic model of Borrelia duttonii Ly. It holds 45 reactions and 20 genes.
The model file names no subsystems; reactions are grouped by the subsystem or pathway that their identifiers have in BiGG, VMH, KEGG or MetaCyc, so a group may be only a fragment of its pathway.

reaction | equation | compartment | EC | gene rule | PMID
ADK1: Adenylate kinase | AMP + ATP ⇌ 2 ADP | cytosol | 2.7.4.3 | WP_012538172.1 | -
ADNK1: Adenosine kinase | Adenosine + ATP → ADP + AMP + H+ | cytosol | 2.7.1.74 | WP_012538004.1 | -
CYTD: Cytidine deaminase | Cytidine + H+ + H2O → Ammonium + Uridine | cytosol | 3.5.4.5 | WP_012538362.1 | -
URIK1: Uridine kinase  ATPUridine | ATP + Uridine → ADP + H+ + UMP | cytosol | 2.7.1.48 | WP_012537791.1 | -
UMPK: UMP kinase | ATP + UMP ⇌ ADP + UDP | cytosol | 2.7.4.4 | WP_012537900.1 or WP_012538321.1 or WP_012538558.1 | -
URIK2: Uridine kinase (GTP:Uridine) | GTP + Uridine → GDP + H+ + UMP | cytosol | 2.7.1.48 | WP_012537791.1 | -
CYTDK1: ATP:cytidine 5'-phosphotransferase | ATP + Cytidine → ADP + CMP + H+ | cytosol | 2.7.1.48 | WP_012537791.1 | -
CYTDK2: Cytidine kinase (GTP) | Cytidine + GTP → CMP + GDP + H+ | cytosol | 2.7.1.48 | WP_012537791.1 | -
CYTK1: Cytidylate kinase (CMP) | ATP + CMP ⇌ ADP + CDP | cytosol | 2.7.4.25 | WP_012537900.1 or WP_012538558.1 | -
NDPK3: Nucleoside-diphosphate kinase (ATP:CDP) | ATP + CDP ⇌ ADP + CTP | cytosol | 2.7.4.6 | WP_041177715.1 | -
NTP5: Nucleoside-triphosphatase (CTP) | CTP + H2O → CDP + H+ + Phosphate | cytosol | 3.6.1.5 | WP_012537870.1 | -
PYK4: Pyruvate kinase(4) | CDP + H+ + Phosphoenolpyruvate → CTP + Pyruvate | cytosol | 2.7.1.40 | WP_012538110.1 | -
CYTK2: Cytidylate kinase (dCMP) | ATP + DCMP ⇌ ADP + DCDP | cytosol | 2.7.4.25 | WP_012537900.1 or WP_012538558.1 | -
NDPK7: Nucleoside-diphosphate kinase (ATP:dCDP) | ATP + DCDP ⇌ ADP + DCTP | cytosol | 2.7.4.6 | WP_041177715.1 | -
DCTPD: DCTP deaminase | DCTP + H+ + H2O → DUTP + Ammonium | cytosol | 3.5.4.13 | - | -
NDPK6: Nucleoside-diphosphate kinase (ATP:dUDP) | ATP + DUDP ⇌ ADP + DUTP | cytosol | 2.7.4.6 | WP_041177715.1 | -
DADK: Deoxyadenylate kinase | ATP + DAMP ⇌ ADP + DADP | cytosol | 2.7.4.3 | WP_012538172.1 or WP_012538445.1 | -
NDPK8: Nucleoside-diphosphate kinase (ATP:dADP) | ATP + DADP ⇌ ADP + DATP | cytosol | 2.7.4.6 | WP_041177715.1 | -
DCYTD: Deoxycytidine deaminase | Deoxycytidine + H+ + H2O → Deoxyuridine + Ammonium | cytosol | 3.5.4.5 | WP_012538362.1 | -
DURIK1: Deoxyuridine kinase (ATP:Deoxyuridine) | ATP + Deoxyuridine → ADP + DUMP + H+ | cytosol | 2.7.1.21 | - | -
URIDK2r: Uridylate kinase (dUMP) | ATP + DUMP ⇌ ADP + DUDP | cytosol | 2.7.4.9 | WP_012537900.1 or WP_012538321.1 or WP_012538531.1 | -
DGUNC: Diguanylate cyclase | 2 GTP → 2 Diphosphate + Cyclic diguanosine monophosphate | cytosol | - | WP_012538123.1 or WP_012538319.1 or WP_041177711.1 | -
GTPHs: GTP amine hydrolysis (spontaneous) | GTP + H+ + H2O → Ammonium + XTP | cytosol | - | none (spontaneous) | -
NTPP11: Nucleoside triphosphate pyrophosphorylase (xtp) | H2O + XTP → H+ + Diphosphate + Xanthosine 5'-phosphate | cytosol | 3.6.1.66 | WP_012538013.1 | -
GUAPRT: Guanine phosphoribosyltransferase | Guanine + 5-Phospho-alpha-D-ribose 1-diphosphate → GMP + Diphosphate | cytosol | 2.4.2.8 | WP_012537874.1 or WP_012538177.1 or WP_041177752.1 | -
LDGUNPD: Linear diguanylate phosphodiesterase | H2O + 5-Phosphoguanylyl(3->5)guanosine → 2 GMP + H+ | cytosol | - | - | -
NDPK1: Nucleoside-diphosphate kinase (ATP:GDP) | ATP + GDP ⇌ ADP + GTP | cytosol | 2.7.4.6 | WP_041177715.1 | -
NDPK2: Nucleoside-diphosphate kinase (ATP:UDP) | ATP + UDP ⇌ ADP + UTP | cytosol | 2.7.4.6 | WP_041177715.1 | -
NNATr: Nicotinate-nucleotide adenylyltransferase | ATP + H+ + Nicotinate D-ribonucleotide ⇌ Deamino-NAD+ + Diphosphate | cytosol | 2.7.7.18 | WP_041177753.1 | -
NTP10: Nucleoside-triphosphatase (ITP) | H2O + ITP → H+ + IDP + Phosphate | cytosol | 3.6.1.5 | WP_012537870.1 | -
NTP3: Nucleoside-triphosphatase (GTP) | GTP + H2O → GDP + H+ + Phosphate | cytosol | 3.6.5.6 | WP_012537870.1 | -
PUNP1: Purine-nucleoside phosphorylase (Adenosine) | Adenosine + Phosphate ⇌ Adenine + Alpha-D-Ribose 1-phosphate | cytosol | 2.4.2.1 | - | -
ADD: Adenine deaminase | Adenine + H+ + H2O → Hypoxanthine + Ammonium | cytosol | 3.5.4.2 | - | -
HXPRT: Hypoxanthine phosphoribosyltransferase (Hypoxanthine) | Hypoxanthine + 5-Phospho-alpha-D-ribose 1-diphosphate → IMP + Diphosphate | cytosol | 2.4.2.8 | WP_012537874.1 or WP_012538177.1 | -
ADPT: Adenine phosphoribosyltransferase | Adenine + 5-Phospho-alpha-D-ribose 1-diphosphate → AMP + Diphosphate | cytosol | 2.4.2.8 | WP_041177752.1 | -
PUNP7: Purine-nucleoside phosphorylase (Xanthosine) | Phosphate + Xanthosine ⇌ Alpha-D-Ribose 1-phosphate + Xanthine | cytosol | 2.4.2.1 | - | -
XPPT: Xanthine phosphoribosyltransferase | 5-Phospho-alpha-D-ribose 1-diphosphate + Xanthine → Diphosphate + Xanthosine 5'-phosphate | cytosol | 2.4.2.8 | WP_012537874.1 | -
PYK2: Pyruvate kinase(2) | H+ + Phosphoenolpyruvate + UDP → Pyruvate + UTP | cytosol | 2.7.1.40 | WP_012538110.1 | -
PYK3: Pyruvate kinase(3) | GDP + H+ + Phosphoenolpyruvate → GTP + Pyruvate | cytosol | 2.7.1.40 | WP_012538110.1 | -
RNDR2: Ribonucleoside-diphosphate reductase (GDP) | GDP + Reduced thioredoxin → DGDP + H2O + Oxidized thioredoxin | cytosol | 1.17.4.1 | - | -
NDPK5: Nucleoside-diphosphate kinase (ATP:dGDP) | ATP + DGDP ⇌ ADP + DGTP | cytosol | 2.7.4.6 | WP_041177715.1 | -
DTMPK: DTMP kinase | ATP + DTMP ⇌ ADP + DTDP | cytosol | 2.7.4.9 | WP_012538531.1 | -
NDPK4: Nucleoside-diphosphate kinase (ATP:dTDP) | ATP + DTDP ⇌ ADP + DTTP | cytosol | 2.7.4.6 | WP_041177715.1 | -
NTD5: 5'-nucleotidase (dTMP) | DTMP + H2O → Phosphate + Thymidine | cytosol | 3.1.3.89 | - | -
TMDK1: Thymidine kinase (ATP:thymidine) | ATP + Thymidine → ADP + DTMP + H+ | cytosol | 2.7.1.21 | WP_012538531.1 | -